Caprolactam degradation in Mycobacterium nebraskense
Subsystem of 244292.6 (emmamglass/ProbioticsAndWomensHealth), a genome-scale metabolic model of Mycobacterium nebraskense. It holds 7 reactions and 40 genes.
The model file names no subsystems; reactions are grouped by the subsystem or pathway that their identifiers have in BiGG, VMH, KEGG or MetaCyc, so a group may be only a fragment of its pathway.
Identifiers like mft:XA26_24790 are KEGG genes, often of other species, which seem to stand in for this genome's matching genes.

reaction | equation | compartment | EC | gene rule | PMID
rxn01598_c: Cyclohexanone,Nadph:Oxygen Oxidoreductase (6-Hydroxylating 1,2-Lactonizing) | Cyclohexanone + NADPH + O2 + H+ -> 2-Oxepanone + H2O + NADP | cytosol | 1.14.13.22 | mft:XA26_24790 or scl:sce4944 or mav:MAV_5119 or mbb:BCG_1454c or mfj:MFLOJ_28280 or mchi:AN480_25660 or mter:4434518_00103 or rha:RHA1_ro09035 or mne:D174_16985 or bja:blr3857 or msa:Mycsm_05379 or aci:ACIAD2339 or bur:Bcep18194_C7142 or mshg:MSG_00343 | -
rxn02663_c: epsilon-Caprolactone lactonohydrolase | 2-Oxepanone + H2O -> 6-Hydroxyhexanoate + H+ | cytosol | 3.1.1.-, 3.1.1.17 | pzu:PHZ_c2847 or dsu:Dsui_1821 or brc:BCCGELA001_11680 or mid:MIP_04719 or lmoi:VV02_16325 or mul:MUL_2832 or mmm:W7S_07935 or mchi:AN480_04150 or pla:Plav_0870 or rav:AAT18_08575 or mchi:AN480_03940 or age:AA314_00828 or mlv:CVS47_01889 or gba:J421_5396 or brc:BCCGELA001_30945 or lmoi:VV02_08280 or kphy:AOZ06_24390 or pmob:HG718_09215 | -
rxn04472_c: rxn04472 | 2-Hydroxycyclohexan-1-one + NADPH + O2 + H+ -> 1-Oxa-2-oxo-3-hydroxycycloheptane + H2O + NADP | cytosol | 1.14.13.22 | mft:XA26_24790 or scl:sce4944 or mav:MAV_5119 or mbb:BCG_1454c or mfj:MFLOJ_28280 or mchi:AN480_25660 or mter:4434518_00103 or rha:RHA1_ro09035 or mne:D174_16985 or bja:blr3857 or msa:Mycsm_05379 or aci:ACIAD2339 or bur:Bcep18194_C7142 or mshg:MSG_00343 | -
rxn04023_c: N-cyclohexylformamide hydro-lyase | N-Cyclohexylformamide + H+ <-> Cyclohexyl isocyanide + H2O | cytosol | 4.2.1.103 | tgr:Tgr7_1680 or sqz:FQU76_29230 or miz:BAB75_05070 or met:M446_4875 | -
rxn04754_c: rxn04754 | Cyclohexane + NADH + O2 + H+ -> Hexalin + H2O + NAD | cytosol | 1.14.15.- | amyc:CU254_34530 or mmm:W7S_20340 | -
rxn01597_c: cyclohexanol:NAD+ oxidoreductase | Cyclohexanone + NADH + H+ <-> Hexalin + NAD | cytosol | 1.1.1.245, 1.1.1.90 | paby:Ga0080574_TMP217 | -
rxn04752_c: dicarboxylate acyl-coa dehydrogenase (c6:0) | FADH2 + 5-Carboxy-2-pentenoyl-CoA -> Adipyl-CoA + FAD | cytosol | 1.3.99.- | mpa:MAP_2409 | -

Genes: pzu:PHZ_c2847, dsu:Dsui_1821, brc:BCCGELA001_11680, mid:MIP_04719, lmoi:VV02_16325, mul:MUL_2832, mmm:W7S_07935, mchi:AN480_04150, pla:Plav_0870, rav:AAT18_08575, mchi:AN480_03940, age:AA314_00828, mlv:CVS47_01889, gba:J421_5396, brc:BCCGELA001_30945, lmoi:VV02_08280, kphy:AOZ06_24390, pmob:HG718_09215, mft:XA26_24790, scl:sce4944, mav:MAV_5119, mbb:BCG_1454c, mfj:MFLOJ_28280, mchi:AN480_25660, mter:4434518_00103, rha:RHA1_ro09035, mne:D174_16985, bja:blr3857, msa:Mycsm_05379, aci:ACIAD2339, bur:Bcep18194_C7142, mshg:MSG_00343, tgr:Tgr7_1680, sqz:FQU76_29230, miz:BAB75_05070, met:M446_4875, amyc:CU254_34530, mmm:W7S_20340, paby:Ga0080574_TMP217, mpa:MAP_2409